Solute transport > carrier-mediated transport > APC superfamily > NCS-1 family
Arabidopsis thaliana, MapMan bin assignment (PLAZA 5.0)

Identifier: 24.2.3.2
Parent bin: Solute transport > carrier-mediated transport > APC superfamily
Child terms with annotated genes: Solute transport > carrier-mediated transport > APC superfamily > NCS-1 family > nucleobase cation transporter (PLUTO) (1)

Solute transport > carrier-mediated transport > APC superfamily > NCS-1 family > nucleobase cation transporter (PLUTO) (1):
NCS1
